One subsystem of EMBL GEMs Staphylococcus condimenti DSM 11674, a genome-scale metabolic model of Staphylococcus condimenti DSM 11674: 14 reactions and 8 genes.
The model file names no subsystems; reactions are grouped by the subsystem or pathway that their identifiers have in BiGG, VMH, KEGG or MetaCyc, so a group may be only a fragment of its pathway.

- H+ + 2 Pyruvate → (S)-2-Acetolactate + CO2 in the cytosol. Acetolactate synthase (EC 2.2.1.6), no gene assigned.
- (R)-2,3-Dihydroxy-3-methylbutanoate → 3-Methyl-2-oxobutanoate + H2O in the cytosol. Dihydroxy-acid dehydratase (2,3-dihydroxy-3-methylbutanoate) (EC 4.2.1.9), encoded by ilvD [WP_047132787_1].
- 3-Methyl-2-oxobutanoate + Acetyl-CoA + H2O → 3-Carboxy-3-hydroxy-4-methylpentanoate + CoA + H+ in the cytosol. 2-isopropylmalate synthase (EC 2.3.3.13), encoded by EL167_RS04575 [WP_047132856_1].
- 2-Isopropylmaleate + H2O ⇌ 3-Carboxy-3-hydroxy-4-methylpentanoate in the cytosol. 2-isopropylmalate hydratase (EC 4.2.1.33), encoded by leuD [WP_047132783_1] and leuC [WP_047132784_1].
- 2-Oxoglutarate + L-Valine ⇌ 3-Methyl-2-oxobutanoate + L-Glutamate in the cytosol. Valine transaminase (EC 2.6.1.6), encoded by EL167_RS11525 [WP_047131401_1].
- 2-Oxoglutarate + L-Isoleucine ⇌ (S)-3-Methyl-2-oxopentanoate + L-Glutamate in the cytosol. Isoleucine transaminase (EC 2.6.1.42), encoded by EL167_RS11525 [WP_047131401_1].
- 2-Oxoglutarate + L-Leucine ⇌ 4-Methyl-2-oxopentanoate + L-Glutamate in the cytosol. Leucine transaminase (EC 2.6.1.67), encoded by EL167_RS11525 [WP_047131401_1].
- 3-Carboxy-2-hydroxy-4-methylpentanoate + NAD+ → 3-Carboxy-4-methyl-2-oxopentanoate + H+ + NADH in the cytosol. 3-isopropylmalate dehydrogenase (EC 1.1.1.85), encoded by leuB [WP_047132785_1].
- 3-Carboxy-4-methyl-2-oxopentanoate + H+ → 4-Methyl-2-oxopentanoate + CO2 in the cytosol. 2-Oxo-4-methyl-3-carboxypentanoate decarboxylation (EC 1.1.1.85), encoded by leuB [WP_047132785_1] (can also be spontaneous).
- 3-Carboxy-2-hydroxy-4-methylpentanoate ⇌ 2-Isopropylmaleate + H2O in the cytosol. 3-isopropylmalate dehydratase (EC 4.2.1.33), encoded by leuD [WP_047132783_1] and leuC [WP_047132784_1].
- L-Threonine → 2-Oxobutanoate + Ammonium in the cytosol. L-threonine deaminase (EC 4.3.1.19), encoded by ilvA [WP_047132782_1].
- 2-Oxobutanoate + H+ + Pyruvate → (S)-2-Aceto-2-hydroxybutanoate + CO2 in the cytosol. 2-aceto-2-hydroxybutanoate synthase (EC 2.2.1.6), no gene assigned.
- (S)-2-Aceto-2-hydroxybutanoate + H+ + NADPH ⇌ (R)-2,3-Dihydroxy-3-methylpentanoate + NADP+ in the cytosol. Ketol-acid reductoisomerase (2-Acetolactate) (EC 1.1.1.86), encoded by ilvC [WP_015900807_1].
- (R)-2,3-Dihydroxy-3-methylpentanoate → (S)-3-Methyl-2-oxopentanoate + H2O in the cytosol. Dihydroxy-acid dehydratase (2,3-dihydroxy-3-methylpentanoate) (EC 4.2.1.9), encoded by ilvD [WP_047132787_1].

Genes: ilvD, EL167_RS11525, leuB, leuD, leuC, EL167_RS04575, ilvC, ilvA

Subsystem: Valine, leucine, and isoleucine metabolism